EMBL GEMs Mycobacterium litorale F4: Transport, extracellular
Organism: Mycobacterium litorale F4
33 reactions and 23 genes.
The model file names no subsystems; reactions are grouped by the subsystem or pathway that their identifiers have in BiGG, VMH, KEGG or MetaCyc, so a group may be only a fragment of its pathway.

1. 4 aminobutyrate reversible transport in via proton symport (ABUTt2r)
   4-Aminobutanoate [extracellular space] + H+ [extracellular space] <=> 4-Aminobutanoate [cytosol] + H+ [cytosol]
   Genes: WP_078020171.1

2. Acetaldehyde reversible transport (ACALDt)
   Acetaldehyde [extracellular space] <=> Acetaldehyde [cytosol]
   Genes: none (spontaneous)

3. 2 oxoglutarate reversible transport via symport (AKGt2r)
   2-Oxoglutarate [extracellular space] + H+ [extracellular space] <=> 2-Oxoglutarate [cytosol] + H+ [cytosol]
   Genes: WP_078020873.1

4. D arabinose reversible transport (ARAB_Dt)
   D Arabinose [extracellular space] <=> D Arabinose [cytosol]

5. L arganine reversible transport via proton symport (ARGt2r)
   L-Arginine [extracellular space] + H+ [extracellular space] => L-Arginine [cytosol] + H+ [cytosol]
   Genes: WP_078019024.1

6. ARGtiDF (ARGt5r)
   L-Arginine [extracellular space] <=> L-Arginine [cytosol]
   Genes: WP_078018002.1

7. Benzoate transport (diffusion) (BZt)
   Benzoate [extracellular space] <=> Benzoate [cytosol]
   Genes: none (spontaneous)

8. Citrate reversible transport via symport (CITt2r)
   Citrate [extracellular space] + H+ [extracellular space] => Citrate [cytosol] + H+ [cytosol]
   Genes: WP_078020202.1

9. CO2 transporter via diffusion (CO2t)
   CO2 [extracellular space] <=> CO2 [cytosol]
   Genes: none (spontaneous)

10. CO transporter via diffusion (COt)
   Carbon monoxide [cytosol] <=> Carbon monoxide [extracellular space]

11. Deoxyadenosine transport in via proton symport (DADNt2)
   Deoxyadenosine [extracellular space] + H+ [extracellular space] => Deoxyadenosine [cytosol] + H+ [cytosol]
   Genes: WP_078021078.1

12. Guanosine transport in via proton symport (GSNt2)
   Guanosine [extracellular space] + H+ [extracellular space] => Guanosine [cytosol] + H+ [cytosol]
   Genes: WP_078021078.1

13. Guanine reversible transport via proton symport (GUAt2r)
   Guanine [extracellular space] + H+ [extracellular space] => Guanine [cytosol] + H+ [cytosol]
   Genes: WP_078019392.1

14. H2O transport via diffusion (H2Ot)
   H2O [extracellular space] <=> H2O [cytosol]
   Genes: WP_078017325.1 (can also be spontaneous)

15. H2St
   Hydrogen sulfide [extracellular space] <=> Hydrogen sulfide [cytosol]
   Genes: none (spontaneous)

16. Hypoxanthine reversible transport via proton symport (HXANt2r)
   H+ [extracellular space] + Hypoxanthine [extracellular space] => H+ [cytosol] + Hypoxanthine [cytosol]
   Genes: WP_078019392.1

17. L-idonate transport via proton symport, reversible (IDONt2r), EC 3.6.3
   H+ [extracellular space] + L-Idonate [extracellular space] <=> H+ [cytosol] + L-Idonate [cytosol]
   Genes: WP_078021540.1

18. Potassium reversible transport  via proton symport (Kt2r)
   H+ [extracellular space] + Potassium [extracellular space] => H+ [cytosol] + Potassium [cytosol]
   Genes: WP_078018695.1

19. L lactate reversible transport via proton symport (L_LACt2r)
   H+ [extracellular space] + L-Lactate [extracellular space] <=> H+ [cytosol] + L-Lactate [cytosol]
   Genes: WP_078022361.1

20. L lysine reversible transport via proton symport (LYSt2r)
   H+ [extracellular space] + L-Lysine [extracellular space] => H+ [cytosol] + L-Lysine [cytosol]
   Genes: WP_078019254.1

21. LYStiDF (LYSt5r)
   L-Lysine [extracellular space] <=> L-Lysine [cytosol]
   Genes: WP_078018002.1

22. Melibiose transport in via symport (MELIBt2)
   H+ [extracellular space] + Melibiose [extracellular space] => H+ [cytosol] + Melibiose [cytosol]

23. Sodium proton antiporter  HNA is 11 (NAt3_1)
   Sodium [cytosol] + H+ [extracellular space] => H+ [cytosol] + Sodium [extracellular space]
   Genes: WP_078017670.1 or WP_078017751.1 or WP_078017755.1 or WP_078018186.1 or WP_078020594.1 or WP_078021260.1

24. Ammonia reversible transport (NH4t)
   Ammonium [extracellular space] <=> Ammonium [cytosol]
   Genes: WP_078020041.1 (can also be spontaneous)

25. NO transport (diffusion) (NOt)
   Nitric oxide [extracellular space] <=> Nitric oxide [cytosol]

26. O2 transport  diffusion (O2t)
   O2 [extracellular space] <=> O2 [cytosol]
   Genes: none (spontaneous)

27. Pantothenate reversible transport via proton symport (PNTOt2)
   H+ [extracellular space] + (R)-Pantothenate [extracellular space] <=> H+ [cytosol] + (R)-Pantothenate [cytosol]
   Genes: WP_078018245.1

28. Pyruvate transport in via proton symport (PYRt2)
   H+ [extracellular space] + Pyruvate [extracellular space] <=> H+ [cytosol] + Pyruvate [cytosol]
   Genes: WP_078022361.1

29. Spermidine transport out via proton antiport (SPMDt3)
   Spermidine [cytosol] + H+ [extracellular space] => H+ [cytosol] + Spermidine [extracellular space]
   Genes: WP_078020276.1

30. Succinate transport via proton symport (SUCCt2r)
   H+ [extracellular space] + Succinate [extracellular space] <=> H+ [cytosol] + Succinate [cytosol]
   Genes: WP_078018075.1

31. Xanthosine transport in via proton symport (XTSNt2)
   H+ [extracellular space] + Xanthosine [extracellular space] <=> H+ [cytosol] + Xanthosine [cytosol]
   Genes: WP_078021078.1

32. Ornithine transport via diffusion (ORNt)
   Ornithine [extracellular space] <=> Ornithine [cytosol]
   Genes: WP_078018002.1

33. Putrescine/ornithine antiporter (PTRCORNt7)
   Ornithine [cytosol] + Putrescine [extracellular space] <=> Putrescine [cytosol] + Ornithine [extracellular space]
   Genes: WP_078021996.1